A KEGG organism pathway
Organism: Candidatus Korarchaeum cryptofilum (Prokaryotes > Archaea > Thermoproteota > Korarchaeum)
The steps and any description are KEGG's general ones. This genome's genes are matched to them by orthology.
Only part of this genome's gene assignments is listed here.

Interactions and regulation (reference wiring, genes placed by orthology):
  Key: -> activation, -| inhibition, => induced expression, =| repressed expression, --- binding, -+- dissociation, ..> indirect effect, -/- lost interaction, ... state change.
  Orthophosphate is linked to the complex of Kcr_0918 [pstB] + Kcr_0919 [pstA] + Kcr_0920 [pstC] + Kcr_0820 [pstS] (relation type not given)
  Molybdate/Tungstate is linked to the complex of Kcr_0874 [wtpC] + Kcr_0875 [wtpB] + Kcr_0876 [wtpA] (relation type not given)
  L-Valine/L-Leucine/L-Isoleucine is linked to the complex of Kcr_0825 [livF]/Kcr_1256 [livF] + Kcr_0802 [livM] + Kcr_0084 [livK] (relation type not given)
  Cobalt ion is linked to the complex of Kcr_1109 [cbiQ] + Kcr_1111 [cbiM] + Kcr_1108 [cbiO] + Kcr_1110 [cbiN] (relation type not given)
  Nickel is linked to the complex of Kcr_1109 [cbiQ] + Kcr_1111 [cbiM] + Kcr_1108 [cbiO] (relation type not given)
  Biotin is linked to the complex of Kcr_1383 [ecfT] + Kcr_1381 [ecfA1] + Kcr_1382 [ecfA2] (relation type not given)

Genes:
  Kcr_0825: ABC-type branched-chain amino acid transport system, ATPase component [K01996]
  Kcr_1256: ABC-type branched-chain amino acid transport system, ATPase component [K01996]
  Kcr_0802: ABC-type branched-chain amino acid transport system, permease component [K01998]
  Kcr_0084: ABC-type branched-chain amino acid transport system, periplasmic component [K01999]
  Kcr_1108: cobalt/nickel transport system ATP-binding protein [K02006]
  Kcr_1111: cobalt/nickel transport system permease protein [K02007]
  Kcr_1109: cobalt/nickel transport system permease protein [K02008]
  Kcr_1110: cobalt/nickel transport protein [K02009]
  Kcr_0918: ABC transporter related [K02036; EC 7.3.2.1]
  Kcr_0920: phosphate transport system permease protein [K02037]
  Kcr_0919: phosphate transport system permease protein [K02038]
  Kcr_0820: phosphate transport system substrate-binding protein [K02040]
  Kcr_0876: molybdate/tungstate transport system substrate-binding protein [K15495]
  Kcr_0875: molybdate/tungstate transport system permease protein [K15496]
  Kcr_0874: ABC-type sugar transport system, ATPase component [K15497; EC 7.3.2.5, 7.3.2.6]
  Kcr_1383: energy-coupling factor transport system permease protein [K16785]
  Kcr_1381: energy-coupling factor transport system ATP-binding protein [K16786; EC 7.-.-.-]
  Kcr_1382: energy-coupling factor transport system ATP-binding protein [K16787; EC 7.-.-.-]

This pathway is ABC transporters - Candidatus Korarchaeum cryptofilum.
KEGG pathway kcr02010
Class: Environmental Information Processing > Membrane transport
